D-alanine biosynthesis in Trinickia symbiotica

Class: Amino-acid biosynthesis. Proteins placed by automatic annotation (unreviewed entries).

Sub-pathway: D-alanine from L-alanine
Step 1 of 1: alanine racemase (EC 5.1.1.1). Genes: alr (C0Z20_19005, A0A2N7X0D0)
  L-alanine = D-alanine [RHEA:20249]
